MapMan bin: Solute transport > porins > outer membrane porin (OEP24)
Species: Solanum lycopersicum
Database: MapMan bin assignment (MapMan store resource 539)
Identifier: 24.4.4
Parent bin: Solute transport > porins

Genes assigned to this bin (2):
- LOC101055526 (Hop-interacting protein THI045)
- LOC101255988 (outer envelope pore protein 24A, chloroplastic)
